Organism: Vanessa tameamea. Proteins placed by automatic annotation (unreviewed entries).

Member: alpha-1,3-mannosyl-glycoprotein 2-beta-N-acetylglucosaminyltransferase (EC 2.4.1.101). Genes: LOC113396743 (A0A8B8I2D8)
  N(4)-(alpha-D-Man-(1->3)-[alpha-D-Man-(1->3)-[alpha-D-Man-(1->6)]-alpha-D-Man-(1->6)]-beta-D-Man-(1->4)-beta-D-GlcNAc-(1->4)-beta-D-GlcNAc)-L-asparaginyl-[protein] (N-glucan mannose isomer 5A1,2) + UDP-N-acetyl-alpha-D-glucosamine = N(4)-{beta-D-GlcNAc-(1->2)-alpha-D-Man-(1->3)-[alpha-D-Man-(1->3)-[alpha-D-Man-(1->6)]-alpha-D-Man-(1->6)]-beta-D-Man-(1->4)-beta-D-GlcNAc-(1->4)-beta-D-GlcNAc}-L-asparaginyl-[protein] + UDP + H(+) [RHEA:11456]
Member: alpha-1,6-mannosyl-glycoprotein 2-beta-N-acetylglucosaminyltransferase (EC 2.4.1.143). Genes: LOC113402235 (A0A8B8IM79)
  an N(4)-{beta-D-GlcNAc-(1->2)-alpha-D-Man-(1->3)-[alpha-D-Man-(1->6)]-beta-D-Man-(1->4)-beta-D-GlcNAc-(1->4)-beta-D-GlcNAc}-L-asparaginyl-[protein] + UDP-N-acetyl-alpha-D-glucosamine = N(4)-{beta-D-GlcNAc-(1->2)-alpha-D-Man-(1->3)-[beta-D-GlcNAc-(1->2)-alpha-D-Man-(1->6)]-beta-D-Man-(1->4)-beta-D-GlcNAc-(1->4)-beta-D-GlcNAc}-L-asparaginyl-[protein] + UDP + H(+) [RHEA:12941]
Member: UDP-N-acetylglucosamine--dolichyl-phosphate N-acetylglucosaminephosphotransferase (EC 2.7.8.15). Genes: LOC113404445 (A0A8B8IVE4)
  a di-trans,poly-cis-dolichyl phosphate + UDP-N-acetyl-alpha-D-glucosamine = an N-acetyl-alpha-D-glucosaminyl-diphospho-di-trans,poly-cis-dolichol + UMP [RHEA:13289]
Member: dolichyldiphosphatase (EC 3.6.1.43). Genes: LOC113394388 (A0A8B8HRK7)
  a di-trans,poly-cis-dolichyl diphosphate + H2O = a di-trans,poly-cis-dolichyl phosphate + phosphate + H(+) [RHEA:14385]
Member: dolichyl-phosphate-mannose--protein mannosyltransferase (EC 2.4.1.109). Genes: LOC113394835 (A0A8B8HUJ2), LOC113397386 (A0A8B8I4Y8), LOC113404914 (A0A8B8IXB6)
  a di-trans,poly-cis-dolichyl beta-D-mannosyl phosphate + L-seryl-[protein] = 3-O-(alpha-D-mannosyl)-L-seryl-[protein] + a di-trans,poly-cis-dolichyl phosphate + H(+) [RHEA:17377]
  a di-trans,poly-cis-dolichyl beta-D-mannosyl phosphate + L-threonyl-[protein] = 3-O-(alpha-D-mannosyl)-L-threonyl-[protein] + a di-trans,poly-cis-dolichyl phosphate + H(+) [RHEA:53396]
Member: dolichyl-phosphate beta-D-mannosyltransferase (EC 2.4.1.83). Genes: LOC113391511 (A0A8B8HEP4)
  a di-trans,poly-cis-dolichyl phosphate + GDP-alpha-D-mannose = a di-trans,poly-cis-dolichyl beta-D-mannosyl phosphate + GDP [RHEA:21184]
Member: dolichyl-diphosphooligosaccharide--protein glycotransferase (EC 2.4.99.18). Genes: LOC113392329 (A0A8B8HLZ1), LOC113399418 (A0A8B8IDH7)
  a di-trans,poly-cis-dolichyl diphosphooligosaccharide + L-asparaginyl-[protein] = N(4)-(oligosaccharide-(1->4)-N-acetyl-beta-D-glucosaminyl-(1->4)-N-acetyl-beta-D-glucosaminyl)-L-asparaginyl-[protein] + a di-trans,poly-cis-dolichyl diphosphate + H(+) [RHEA:22980]
Member: galactosylgalactosylxylosylprotein 3-beta-glucuronosyltransferase (EC 2.4.1.135). Genes: LOC113399095 (A0A8B8IA64), LOC113404149 (A0A8B8IUA1)
  3-O-(beta-D-galactosyl-(1->3)-beta-D-galactosyl-(1->4)-beta-D-xylosyl)-L-seryl-[protein] + UDP-alpha-D-glucuronate = 3-O-(beta-D-GlcA-(1->3)-beta-D-Gal-(1->3)-beta-D-Gal-(1->4)-beta-D-Xyl)-L-seryl-[protein] + UDP + H(+) [RHEA:24168]
Member: GDP-Man:Man1GlcNAc2-PP-dolichol alpha-1,3-mannosyltransferase (EC 2.4.1.132); GDP-Man:Man2GlcNAc2-PP-dolichol alpha-1,6-mannosyltransferase (EC 2.4.1.257). Genes: LOC113401623 (A0A8B8IJV8)
  a beta-D-Man-(1->4)-beta-D-GlcNAc-(1->4)-alpha-D-GlcNAc-diphospho-di-trans,poly-cis-dolichol + GDP-alpha-D-mannose = an alpha-D-Man-(1->3)-beta-D-Man-(1->4)-beta-D-GlcNAc-(1->4)-alpha-D-GlcNAc-diphospho-di-trans,poly-cis-dolichol + GDP + H(+) [RHEA:29515]
  an alpha-D-Man-(1->3)-beta-D-Man-(1->4)-beta-D-GlcNAc-(1->4)-alpha-D-GlcNAc-diphospho-di-trans,poly-cis-dolichol + GDP-alpha-D-mannose = an alpha-D-Man-(1->3)-[alpha-D-Man-(1->6)]-beta-D-Man-(1->4)-beta-D-GlcNAc-(1->4)-alpha-D-GlcNAc-diphospho-di-trans,poly-cis-dolichol + GDP + H(+) [RHEA:29519]
Member: GDP-Man:Man3GlcNAc2-PP-dolichol alpha-1,2-mannosyltransferase (EC 2.4.1.131). Genes: LOC113396438 (A0A8B8I241)
  an alpha-D-Man-(1->3)-[alpha-D-Man-(1->6)]-beta-D-Man-(1->4)-beta-D-GlcNAc-(1->4)-alpha-D-GlcNAc-diphospho-di-trans,poly-cis-dolichol + 2 GDP-alpha-D-mannose = an alpha-D-Man-(1->2)-alpha-D-Man-(1->2)-alpha-D-Man-(1->3)-[alpha-D-Man-(1->6)]-beta-D-Man-(1->4)-beta-D-GlcNAc-(1->4)-alpha-D-GlcNAc-diphospho-di-trans,poly-cis-dolichol + 2 GDP + 2 H(+) [RHEA:29523]
Member: dolichyl-P-Man:Man7GlcNAc2-PP-dolichol alpha-1,6-mannosyltransferase (EC 2.4.1.260). Genes: LOC113396094 (A0A8B8HXS7)
  an alpha-D-Man-(1->2)-alpha-D-Man-(1->2)-alpha-D-Man-(1->3)-[alpha-D-Man-(1->2)-alpha-D-Man-(1->3)-alpha-D-Man-(1->6)]-beta-D-Man-(1->4)-beta-D-GlcNAc-(1->4)-alpha-D-GlcNAc-diphospho-di-trans,poly-cis-dolichol + a di-trans,poly-cis-dolichyl beta-D-mannosyl phosphate = an alpha-D-Man-(1->2)-alpha-D-Man-(1->2)-alpha-D-Man-(1->3)-[alpha-D-Man-(1->2)-alpha-D-Man-(1->3)-[alpha-D-Man-(1->6)]-alpha-D-Man-(1->6)]-beta-D-Man-(1->4)-beta-D-GlcNAc-(1->4)-alpha-D-GlcNAc-diphospho-di-trans,poly-cis-dolichol + a di-trans,poly-cis-dolichyl phosphate + H(+) [RHEA:29535]
Member. Genes: LOC113397389 (A0A8B8I329)
  3-O-[beta-D-Xyl-(1->4)-Rib-ol-P-Rib-ol-P-3-beta-D-GalNAc-(1->3)-beta-D-GlcNAc-(1->4)-(O-6-P-alpha-D-Man)]-Thr-[protein] + UDP-alpha-D-glucuronate = 3-O-[beta-D-GlcA-(1->3)-beta-D-Xyl-(1->4)-Rib-ol-P-Rib-ol-P-3-beta-D-GalNAc-(1->3)-beta-D-GlcNAc-(1->4)-(O-6-P-alpha-D-Man)]-Thr-[protein] + UDP + H(+) [RHEA:46860]
Member: polypeptide N-acetylgalactosaminyltransferase (EC 2.4.1.41). Genes: LOC113400241 (A0A8B8IEN6)
  L-threonyl-[protein] + UDP-N-acetyl-alpha-D-galactosamine = a 3-O-[N-acetyl-alpha-D-galactosaminyl]-L-threonyl-[protein] + UDP + H(+) [RHEA:52424]
  L-seryl-[protein] + UDP-N-acetyl-alpha-D-galactosamine = a 3-O-[N-acetyl-alpha-D-galactosaminyl]-L-seryl-[protein] + UDP + H(+) [RHEA:23956]
Member: ditrans,polycis-polyprenyl diphosphate synthase [(2E,6E)-farnesyl diphosphate specific] (EC 2.5.1.87). Genes: LOC113402571 (A0A8B8ISF1)
  n isopentenyl diphosphate + (2E,6E)-farnesyl diphosphate = a di-trans,poly-cis-polyprenyl diphosphate + n diphosphate [RHEA:53008]
Member: dolichyl-phosphate-mannose--protein mannosyltransferase (EC 2.4.1.109). Genes: LOC113397385 (A0A8B8I5U6)
  a di-trans,poly-cis-dolichyl beta-D-mannosyl phosphate + L-threonyl-[protein] = 3-O-(alpha-D-mannosyl)-L-threonyl-[protein] + a di-trans,poly-cis-dolichyl phosphate + H(+) [RHEA:53396]
  a di-trans,poly-cis-dolichyl beta-D-mannosyl phosphate + L-seryl-[protein] = 3-O-(alpha-D-mannosyl)-L-seryl-[protein] + a di-trans,poly-cis-dolichyl phosphate + H(+) [RHEA:17377]
Member. Genes: LOC113392620 (A0A8B8HJC9)
  N(4)-(alpha-D-Man-(1->2)-alpha-D-Man-(1->2)-alpha-D-Man-(1->3)-[alpha-D-Man-(1->2)-alpha-D-Man-(1->3)-[alpha-D-Man-(1->2)-alpha-D-Man-(1->6)]-alpha-D-Man-(1->6)]-beta-D-Man-(1->4)-beta-D-GlcNAc-(1->4)-beta-D-GlcNAc)-L-asparaginyl-[protein] (N-glucan mannose isomer 9A1,2,3B1,2,3) + UDP-alpha-D-glucose = N(4)-(alpha-D-Glc-(1->3)-alpha-D-Man-(1->2)-alpha-D-Man-(1->2)-alpha-D-Man-(1->3)-[alpha-D-Man-(1->2)-alpha-D-Man-(1->3)-[alpha-D-Man-(1->2)-alpha-D-Man-(1->6)]-alpha-D-Man-(1->6)]-beta-D-Man-(1->4)-beta-D-GlcNAc-(1->4)-beta-D-GlcNAc)-L-asparaginyl-[protein] + UDP + H(+) [RHEA:61304]
Member: peptide-O-fucosyltransferase (EC 2.4.1.221). Genes: LOC113394600 (A0A8B8HTM6)
  L-threonyl-[protein] + GDP-beta-L-fucose = 3-O-(alpha-L-fucosyl)-L-threonyl-[protein] + GDP + H(+) [RHEA:70491]
  L-seryl-[protein] + GDP-beta-L-fucose = 3-O-(alpha-L-fucosyl)-L-seryl-[protein] + GDP + H(+) [RHEA:63644]
Member: polyprenal reductase (EC 1.3.1.94). Genes: LOC113397183 (A0A8B8I508)
  a di-trans,poly-cis-dolichal + NADP(+) = a di-trans,poly-cis-polyprenal + NADPH + H(+) [RHEA:80727]
Other members. Genes: LOC113392310 (A0A8B8HHY0), LOC113392144 (A0A8B8HI60), LOC113394172 (A0A8B8HRC5), LOC113393800 (A0A8B8HSR4), LOC113394978 (A0A8B8HTT5), LOC113394173 (A0A8B8HU49), LOC113396010 (A0A8B8HXI8), LOC113396604 (A0A8B8I1U5), LOC113397281 (A0A8B8I2P9), LOC113397456 (A0A8B8I3M2), LOC113397971 (A0A8B8I5F7), LOC113398252 (A0A8B8I6G7), LOC113397851 (A0A8B8I706), LOC113397932 (A0A8B8I7A2), LOC113399084 (A0A8B8I9Y9), LOC113398755 (A0A8B8IAZ5), LOC113400272 (A0A8B8IET8), LOC113400606 (A0A8B8IG42), LOC113401410 (A0A8B8IJ37), LOC113401542 (A0A8B8IJK0), Dad1 (A0A8B8IJK6), Sxc (A0A8B8IK38), Dpm3 (A0A8B8IM50), LOC113402216 (A0A8B8IM61), LOC113403494 (A0A8B8IRU6), LOC113403876 (A0A8B8IT14), LOC113404579 (A0A8B8IVY9), LOC113404779 (A0A8B8IYX7)

Pathway: protein glycosylation (protein modification) in Vanessa tameamea.
